# Protein processing in endoplasmic reticulum - Pseudanabaena sp. ABRG5-3
KEGG pathway pser04141
Organism: Pseudanabaena sp. ABRG5-3 (Prokaryotes > Bacteria > Cyanobacteriota > Pseudanabaena)
Derived from the reference map by orthology, which does not show that the pathway is active here.
Class: Genetic Information Processing > Folding, sorting and degradation

[Genes]
- htpG (ABRG53_0966): heat shock protein 90 [K04079]
- htpG (ABRG53_a014): heat shock protein 90 [K04079]
- ABRG53_0938: heat shock protein Hsp20 [K13993]
